A KEGG organism pathway
Organism: Pseudodesulfovibrio portus (Prokaryotes > Bacteria > Thermodesulfobacteriota > Pseudodesulfovibrio)
Derived from the reference map by orthology, which does not show that the pathway is active here.

Genes:
* JCM14722_01520: flagellin [K02406]
* pomA (JCM14722_01720): flagellar motor protein MotP [K02556]
* pomB_1 (JCM14722_01730): chemotaxis protein [K02557]
* pomB_2 (JCM14722_01740): chemotaxis protein [K02557]
* fliM (JCM14722_02630): flagellar motor switch protein FliM [K02416]
* rpoD (JCM14722_02700): RNA polymerase sigma factor RpoD [K03086]
* rpoN (JCM14722_02990): RNA polymerase sigma-54 factor [K03092]
* motA (JCM14722_03500): chemotaxis protein MotA [K02556]
* JCM14722_03510: chemotaxis protein MotB [K02557]
* JCM14722_04060: flagellar biosynthetic protein FliR [K02421]
* flhB (JCM14722_04070): flagellar biosynthesis protein FlhB [K02401]
* flhA (JCM14722_04080): flagellar biosynthesis protein FlhA [K02400]
* fliA (JCM14722_04110): RNA polymerase sigma factor [K02405]
* JCM14722_04130: flagellar protein FliL [K02415]
* flgB (JCM14722_08200): flagellar basal body rod protein FlgB [K02387]
* flgC (JCM14722_08210): flagellar basal-body rod protein FlgC [K02388]
* fliE (JCM14722_08220): flagellar hook-basal body complex protein FliE [K02408]
* fliF (JCM14722_08230): flagellar M-ring protein [K02409]
* fliG (JCM14722_08240): flagellar motor switch protein FliG [K02410]
* JCM14722_08250: flagellar assembly protein FliH [K02411]
* fliI (JCM14722_08260): flagellum-specific ATP synthase FliI [K02412; EC 7.4.2.8]
* JCM14722_14500: flagellar protein FliJ [K02413]
* flgE_1 (JCM14722_15350): flagellar hook protein FlgE [K02390]
* fliQ (JCM14722_21630): flagellar biosynthetic protein FliQ [K02420]
* fliP (JCM14722_21640): flagellar biosynthetic protein FliP [K02419]
* JCM14722_21650: flagellar protein FliO/FliZ [K02418]
* fliN (JCM14722_21660): flagellar motor switch protein FliN [K02417]
* JCM14722_21670: flagellar protein FliL [K02415]
* JCM14722_21680: chemotaxis protein MotB [K02557]
* JCM14722_21690: chemotaxis protein MotB [K02557]
* motA-1 (JCM14722_21700): chemotaxis protein MotA [K02556]
* JCM14722_21900: flagellin [K02406]
* flgE_2 (JCM14722_21910): flagellar hook protein FlgE [K02390]
* flgD (JCM14722_21920): basal-body rod modification protein FlgD [K02389]
* JCM14722_21930: flagellar hook-length control protein FliK [K02414]
* JCM14722_28950: flagellar secretion chaperone FliS [K02422]
* JCM14722_28960: flagellar hook-associated protein 2 [K02407]
* JCM14722_28970: flagellin [K02406]
* JCM14722_29520: flagellar basal-body rod protein FlgF [K02391]
* flgG (JCM14722_29530): flagellar basal-body rod protein FlgG [K02392]
* JCM14722_29540: flagellar basal body P-ring formation protein FlgA [K02386]
* flgH (JCM14722_29550): flagellar L-ring protein [K02393]
* flgI (JCM14722_29560): flagellar P-ring protein [K02394]
* JCM14722_29590: flagellar hook-associated protein FlgK [K02396]
* JCM14722_29600: flagellar hook-associated protein 3 [K02397]
* JCM14722_29630: hypothetical protein [K02398]
* JCM14722_30460: flagellar hook-associated protein 2 [K02407]
* JCM14722_30470: flagellar hook-associated protein 3 FlgL [K02397]
* JCM14722_30480: flagellar hook-associated protein 1 [K02396]
* flgE_3 (JCM14722_30490): flagellar hook protein FlgE [K02390]
* JCM14722_30500: flagellar basal-body rod modification protein FlgD [K02389]
* JCM14722_30520: flagellin [K02406]
* motA-2 (JCM14722_31060): chemotaxis protein MotA [K02556]
* JCM14722_31070: motB protein [K02557]

The pathway described above: Flagellar assembly - Pseudodesulfovibrio portus
KEGG pathway ppor02040
Class: Cellular Processes > Cell motility

Related pathways:
* Bacterial chemotaxis; Bacterial secretion system
